Organism: Drosophila persimilis. Proteins placed by automatic annotation (unreviewed entries).

Sub-pathway: phosphatidylglycerol from CDP-diacylglycerol
Step 1 of 2: CDP-diacylglycerol--glycerol-3-phosphate 1-phosphatidyltransferase (EC 2.7.8.5). Genes: Dper\GL23108 (Dper_GL23108, B4G5T9)
  a CDP-1,2-diacyl-sn-glycerol + sn-glycerol 3-phosphate = a 1,2-diacyl-sn-glycero-3-phospho-(1'-sn-glycero-3'-phosphate) + CMP + H(+) [RHEA:12593]

Pathway: phosphatidylglycerol biosynthesis (phospholipid metabolism) in Drosophila persimilis.
